# Thiamine metabolism - Drosophila pseudoobscura
KEGG pathway dpo00730
Organism: Drosophila pseudoobscura (Eukaryotes > Animals > Insects > Diptera)
Genes are placed on KEGG's reference pathway by orthology. The organism may not use every step.
Class: Metabolism > Metabolism of cofactors and vitamins

[Reactions]
Thiamin monophosphate => Thiamine. Thiamin monophosphate + H2O <=> Thiamine + Orthophosphate (R02135, EC 3.1.3.1, 3.1.3.2). Catalysed by alkaline phosphatase: Alp4 (4800332), phu (4800454), Alp5 (4801537), 4805224, Alp7 (4805226), Alp6 (4805303), Alp9 (4813294), Alp10 (4813729), Alp11 (4815514), Alp1 (6901001); low molecular weight phosphotyrosine protein phosphatase: 4801300, Argp (4801301).
Thiamine => Thiamin diphosphate. ATP + Thiamine <=> AMP + Thiamin diphosphate (R00619, EC 2.7.6.2). Catalysed by thiamine pyrophosphokinase: 4802841.
Thiamin diphosphate => Thiamin monophosphate. Thiamin diphosphate + H2O <=> Thiamin monophosphate + Orthophosphate (R00615, EC 3.6.1.15). Catalysed by nucleoside-triphosphatase: 4813097.
Thiamin diphosphate => Thiamin triphosphate. Thiamin diphosphate + ADP <=> Thiamin triphosphate + AMP (R11319, EC 2.7.4.3). Catalysed by adenylate kinase: Ak2 (4804299), Tsen54 (4812918), Ak1 (4813057).
[Enzyme]-cysteine + L-Cysteine => [Enzyme]-S-sulfanylcysteine. [Enzyme]-cysteine + L-Cysteine <=> [Enzyme]-S-sulfanylcysteine + L-Alanine (R07460, EC 2.8.1.7). Catalysed by cysteine desulfurase: Nfs1 (4817709).
